Organism: Gossypium hirsutum
Source: MapMan bin assignment (PLAZA 5.0)

Subgroup 1 (3):
Gohir.A05G369800, Gohir.A13G080100, Gohir.D04G045500

MapMan bin: Protein modification > glycosylation > C-linked glycosylation
Identifier: 18.1.3
Parent bin: Protein modification > glycosylation
Child terms with annotated genes: Protein modification > glycosylation > C-linked glycosylation > C-glucosyltransferase (CGT) (3)
